glyoxylate assimilation in Fistulifera solaris
Subsystem of 16bestgem Fistulifera solaris, a genome-scale metabolic model of Fistulifera solaris. It holds 4 reactions and 40 genes.

reaction | equation | compartment | EC | gene rule | PMID
RXN-8974: 3-hydroxy acid dehydrogenase / malonic semialdehyde reductase | 3-oxopropanoate + NADPH + H+ -> 3-hydroxypropanoate + NADP+ | cytosol | - | FisN_28Hh015 | -
RXN0-5224: carbonic anhydrase | hydrogencarbonate + H+ <-> CO2 + H2O | cytosol | - | (FisN_24Hh156 and FisN_24Lh156) or (FisN_6Lh083 and FisN_6Hh083) or (FisN_21Hh257 and FisN_21Lh257) or (FisN_10Hh027 and FisN_10Lh027) or (FisN_16Lh047 and FisN_16Hh047) or (FisN_33Hh014 and FisN_33Hh032 and FisN_33Lh032 and FisN_33Lh031 and FisN_33Hh031 and FisN_33Lh014) | -
BIOTIN-CARBOXYL-RXN: acetyl-CoA carboxylase / biotin carboxylase 1 | hydrogencarbonate + a [biotin carboxyl-carrier-protein dimer]-N6-biotinyl-L-lysine + ATP -> phosphate + a [carboxyl-carrier protein dimer]-N6-carboxybiotinyl-L-lysine + ADP + H+ | cytosol | - | (FisN_19Hh141 and FisN_19Lh141) or (FisN_25Hh031 and FisN_25Lh031) or (FisN_22Lh187 and FisN_22Hh187 and FisN_39Hh002 and FisN_39Lh002) or (FisN_3Hh479 and FisN_3Lh479) or (FisN_2Hu028 and FisN_2Lh013 and FisN_2Hh013) or (FisN_3Lh479 and FisN_3Hh479 and FisN_19Hh141 and FisN_19Lh141) | -
RXN0-5055: acetyl-CoA carboxylase / biotin carboxylase 1 | acetyl-CoA + a [carboxyl-carrier protein dimer]-N6-carboxybiotinyl-L-lysine -> malonyl-CoA + a [biotin carboxyl-carrier-protein dimer]-N6-biotinyl-L-lysine | cytosol | - | (FisN_19Hh141 and FisN_19Lh141) or (FisN_22Lh187 and FisN_22Hh187 and FisN_39Hh002 and FisN_39Lh002) or (FisN_3Hh479 and FisN_3Lh479) or (FisN_4Hh117 and FisN_4Lh117) or (FisN_37Hh012 and FisN_37Lh012) or (FisN_3Lh479 and FisN_3Hh479 and FisN_19Hh141 and FisN_19Lh141) or (FisN_15Lh062 and FisN_15Hh062) or (FisN_2Hh086 and FisN_2Lh086) or (FisN_3Lh371 and FisN_3Hh371) | -

Genes: FisN_19Hh141, FisN_19Lh141, FisN_25Hh031, FisN_25Lh031, FisN_22Lh187, FisN_22Hh187, FisN_39Hh002, FisN_39Lh002, FisN_3Hh479, FisN_3Lh479, FisN_2Hu028, FisN_2Lh013, FisN_2Hh013, FisN_28Hh015, FisN_4Hh117, FisN_4Lh117, FisN_37Hh012, FisN_37Lh012, FisN_15Lh062, FisN_15Hh062, FisN_2Hh086, FisN_2Lh086, FisN_3Lh371, FisN_3Hh371, FisN_24Hh156, FisN_24Lh156, FisN_6Lh083, FisN_6Hh083, FisN_21Hh257, FisN_21Lh257, FisN_10Hh027, FisN_10Lh027, FisN_16Lh047, FisN_16Hh047, FisN_33Hh014, FisN_33Hh032, FisN_33Lh032, FisN_33Lh031, FisN_33Hh031, FisN_33Lh014